Glycogen biosynthesis in Saitoella complicata NRRL Y-17804

Class: Glycan biosynthesis. Proteins placed by automatic annotation (unreviewed entries).

Member: glycogen(starch) synthase (EC 2.4.1.11). Genes: G7K_0893-t1 (A0A0E9NA46)
  [(1->4)-alpha-D-glucosyl](n) + UDP-alpha-D-glucose = [(1->4)-alpha-D-glucosyl](n+1) + UDP + H(+) [RHEA:18549]
Other members. Genes: G7K_4070-t1 (A0A0E9NJB5)
